D-glucarate degradation in Amycolatopsis thermoflava

Class: Carbohydrate acid metabolism. Proteins placed by automatic annotation (unreviewed entries).

Sub-pathway: 2,5-dioxopentanoate from D-glucarate
Step 1 of 2: glucarate dehydratase (EC 4.2.1.40). Genes: EDD35_5899 (A0A3N2H3J1)
  D-glucarate = 5-dehydro-4-deoxy-D-glucarate + H2O [RHEA:14573]
Step 2 of 2: 5-dehydro-4-deoxyglucarate dehydratase (EC 4.2.1.41). Genes: EDD35_5901 (A0A3N2H3J0)
  5-dehydro-4-deoxy-D-glucarate + H(+) = 2,5-dioxopentanoate + CO2 + H2O [RHEA:24608]
